1852364.3 (emmamglass/ProbioticsAndWomensHealth): Pantothenate and CoA biosynthesis
Organism: Enterococcus timonensis
9 reactions and 7 genes.
The model file names no subsystems; reactions are grouped by the subsystem or pathway that their identifiers have in BiGG, VMH, KEGG or MetaCyc, so a group may be only a fragment of its pathway.
The model names genes by KEGG entries, such as ess:ATZ33_11770. These are probably homologs, not this organism's own genes.

- Pantetheine + ATP ⇌ Phosphopantetheine + ADP + H+ in the cytosol. ATP:pantothenate 4'-phosphotransferase (EC 2.7.1.33, 2.7.1.34), encoded by ess:ATZ33_11770.
- ATP + Phosphopantetheine → PPi + Dephospho-CoA in the cytosol. Pantetheine-Phosphate Adenylyltransferase (EC 2.7.7.3), encoded by ess:ATZ33_05555.
- Dephospho-CoA + ATP → ADP + CoA + H+ in the cytosol. Dephospho-Coa Kinase (EC 2.7.1.24), encoded by carc:NY10_24.
- N-Pantothenoylcysteine + ATP ⇌ (R)-4'-Phosphopantothenoyl-L-cysteine + ADP + H+ in the cytosol. ATP:pantothenate 4'-phosphotransferase (EC 2.7.1.33), encoded by ess:ATZ33_11770.
- (R)-4'-Phosphopantothenoyl-L-cysteine + H+ → CO2 + Phosphopantetheine in the cytosol. N-[(R)-4'-Phosphopantothenoyl]-L-cysteine carboxy-lyase (EC 4.1.1.36), encoded by efa:EF2656.
- apo-ACP + CoA ⇌ ACP + Adenosine 3-5-bisphosphate in the cytosol. CoA:apo-[acyl-carrier-protein] pantetheinephosphotransferase (EC 2.7.8.-, 2.7.8.7), encoded by efa:EF0848 or acti:UA75_21480.
- PAN [extracellular] + H2O [cytosol] + ATP [cytosol] → ADP [cytosol] + Phosphate [cytosol] + H+ [cytosol] + PAN [cytosol]. ATP:pantothenate 4-phosphotransferase, no gene assigned.
- PAN + ATP ⇌ 4-phosphopantothenate + ADP + H+ in the cytosol. ATP:pantothenate 4'-phosphotransferase (EC 2.7.1.33), encoded by ess:ATZ33_11770.
- 4-phosphopantothenate + CTP + L-Cysteine → PPi + CMP + 2 H+ + (R)-4'-Phosphopantothenoyl-L-cysteine in the cytosol. (R)-4'-Phosphopantothenate:L-Cysteine Ligase (EC 6.3.2.5), encoded by eav:EH197_12295.

Genes: ess:ATZ33_11770, efa:EF2656, carc:NY10_24, efa:EF0848, acti:UA75_21480, ess:ATZ33_05555, eav:EH197_12295